Fatty acid biosynthesis in Cryptosporidium parvum Iowa II

Class: Lipid metabolism. Proteins placed by automatic annotation (unreviewed entries).

Member: very-long-chain (3R)-3-hydroxyacyl-CoA dehydratase (EC 4.2.1.134). Genes: cgd3_2150 (Q5CUN1)
  a very-long-chain (3R)-3-hydroxyacyl-CoA = a very-long-chain (2E)-enoyl-CoA + H2O [RHEA:45812]
